Caprolactam degradation - Williamsia herbipolensis
KEGG pathway whr00930
Organism: Williamsia herbipolensis (Prokaryotes > Bacteria > Actinomycetota > Williamsia)
The steps and any description are KEGG's general ones. This genome's genes are matched to them by orthology.
Class: Metabolism > Xenobiotics biodegradation and metabolism

## Reactions
epsilon-Caprolactone => 6-Hydroxyhexanoic acid. epsilon-Caprolactone + H2O <=> 6-Hydroxyhexanoic acid (R03751, EC 3.1.1.83). Catalysed by epsilon-lactone hydrolase: OG579_12535.
Adipyl-CoA => 5-Carboxy-2-pentenoyl-CoA. Adipyl-CoA + FAD <=> 5-Carboxy-2-pentenoyl-CoA + FADH2 (R06943, EC 1.3.99.-). Catalysed by acyl-CoA dehydrogenase: OG579_12380.
5-Carboxy-2-pentenoyl-CoA => (3S)-3-Hydroxyadipyl-CoA. 5-Carboxy-2-pentenoyl-CoA + H2O <=> (3S)-3-Hydroxyadipyl-CoA (R06942, EC 4.2.1.17). Catalysed by enoyl-CoA hydratase: OG579_05745; 3-hydroxyacyl-CoA dehydrogenase / enoyl-CoA hydratase / 3-hydroxybutyryl-CoA epimerase: OG579_10995.
(3S)-3-Hydroxyadipyl-CoA => 3-Oxoadipyl-CoA. (3S)-3-Hydroxyadipyl-CoA + NAD+ <=> 3-Oxoadipyl-CoA + NADH + H+ (R06941, EC 1.1.1.35). Catalysed by 3-hydroxyacyl-CoA dehydrogenase / enoyl-CoA hydratase / 3-hydroxybutyryl-CoA epimerase: OG579_10995.
